MapMan bin: Protein modification > glycosylation > O-linked glycosylation > serine/threonine O-linked glycosylation > O-fucosyltransferase (OFT1)
Species: Brachypodium distachyon
Database: MapMan bin assignment (PLAZA 5.0)
Identifier: 18.1.2.2.3
Parent bin: Protein modification > glycosylation > O-linked glycosylation > serine/threonine O-linked glycosylation

Genes assigned to this bin (1):
- LOC100829907 (O-fucosyltransferase 23)
